L-proline biosynthesis in Ceyx cyanopectus

Class: Amino-acid biosynthesis. Proteins placed by automatic annotation (unreviewed entries).

Sub-pathway: L-glutamate 5-semialdehyde from L-ornithine
Step 1 of 1: ornithine aminotransferase (EC 2.6.1.13). Genes: Oat (CEYCYA_R05636, A0A7L4NFS7)
  a 2-oxocarboxylate + L-ornithine = L-glutamate 5-semialdehyde + an L-alpha-amino acid [RHEA:13877]
  L-ornithine + 2-oxoglutarate = L-glutamate 5-semialdehyde + L-glutamate [RHEA:25160]

Sub-pathway: L-proline from L-glutamate 5-semialdehyde
Step 1 of 1: pyrroline-5-carboxylate reductase (EC 1.5.1.2). Genes: Pycr2 (CEYCYA_R11443, A0A7L4NS46)
  L-proline + NADP(+) = (S)-1-pyrroline-5-carboxylate + NADPH + 2 H(+) [RHEA:14109]
  L-proline + NAD(+) = (S)-1-pyrroline-5-carboxylate + NADH + 2 H(+) [RHEA:14105]
